Organism: Lupinus albus
Source: MapMan bin assignment (PLAZA 5.0)

Genes assigned to this bin (4):
Lalb_Chr20g0113051, Lalb_Chr01g0019111, Lalb_Chr02g0153381, Lalb_Chr06g0171181

MapMan bin: RNA processing > pre-mRNA splicing > spliceosome-associated non-snRNP factor activities > splicing factor (RSZ32/33)
Identifier: 16.2.6.5
Parent bin: RNA processing > pre-mRNA splicing > spliceosome-associated non-snRNP factor activities
